Organism: Thermodesulfobium narugense DSM 14796. Proteins placed by automatic annotation (unreviewed entries).

Sub-pathway: AMP from ADP
Step 1 of 1: adenylate kinase (EC 2.7.4.3). Genes: adk (Thena_1602, M1E5P6)
  AMP + ATP = 2 ADP [RHEA:12973]

Pathway: AMP biosynthesis via salvage pathway (purine metabolism) in Thermodesulfobium narugense DSM 14796.
